Organism: Aggregatimonas sangjinii. Proteins placed by automatic annotation (unreviewed entries).

Sub-pathway: lipid IV(A) from (3R)-3-hydroxytetradecanoyl-[acyl-carrier-protein] and UDP-N-acetyl-alpha-D-glucosamine
Step 2 of 6: UDP-3-O-acyl-N-acetylglucosamine deacetylase (EC 3.5.1.108); 3-hydroxyacyl-[acyl-carrier-protein] dehydratase (EC 4.2.1.59). Genes: fabZ (FGM00_06720, A0A5B7SMR8)
  a UDP-3-O-[(3R)-3-hydroxyacyl]-N-acetyl-alpha-D-glucosamine + H2O = a UDP-3-O-[(3R)-3-hydroxyacyl]-alpha-D-glucosamine + acetate [RHEA:67816]
  a (3R)-hydroxyacyl-[ACP] = a (2E)-enoyl-[ACP] + H2O [RHEA:13097]
Step 6 of 6: tetraacyldisaccharide 4'-kinase (EC 2.7.1.130). Genes: lpxK (FGM00_03120, A0A5B7SKT8)
  a lipid A disaccharide + ATP = a lipid IVA + ADP + H(+) [RHEA:67840]

Pathway: lipid IV(A) biosynthesis (glycolipid biosynthesis) in Aggregatimonas sangjinii.
